XMP biosynthesis via de novo pathway in Mucuna pruriens

Class: Purine metabolism. Proteins placed by automatic annotation (unreviewed entries).

Sub-pathway: XMP from IMP
Step 1 of 1: IMP dehydrogenase (EC 1.1.1.205). Genes: impdh (CR513_45833, A0A371F809)
  IMP + NAD(+) + H2O = XMP + NADH + H(+) [RHEA:11708]
